AGORA2 Klebsiella pneumoniae ERR2221116: Sulfur metabolism
Organism: Klebsiella pneumoniae ERR2221116
7 reactions and 12 genes.
Reactions are grouped by the subsystem they have in other AGORA2 strains.

1. Sulfate adenyltransferase, EC 2.7.7.4
   ATP + GTP + H2O + sulfate -> 5-adenylyl sulfate(2-) + GDP + phosphate + Diphosphate  (cytoplasm)
   Genes: ERR2221116.contigs.RAST.CDS.1376 and ERR2221116.contigs.RAST.CDS.1377

2. sulfite reductase (NADPH2), EC 1.8.2.2
   3 H2O + Hydrogen sulfide + 3 NADP+ <-> 5 H+ + 3 NADPH + Sulfite  (cytoplasm)
   Genes: ERR2221116.contigs.RAST.CDS.1371 and ERR2221116.contigs.RAST.CDS.1372

3. Thiosulfate Sulfurtransferase, EC 2.8.1.1
   hydrogen cyanide + thiosulfate(2-) <-> H+ + Sulfite + thiocyanate  (cytoplasm)
   Genes: ERR2221116.contigs.RAST.CDS.1886

4. Taurine dioxygenase, EC 1.14.11.17
   2-Oxoglutarate + O2 + Taurine -> Aminoacetaldehyde + CO2 + H+ + Sulfite + Succinate  (cytoplasm)
   Genes: ERR2221116.contigs.RAST.CDS.1986

5. FMN-dependent monooxygenase taurine
   Reduced FMN + O2 + Taurine -> Aminoacetaldehyde + FMN + H2O + H+ + Sulfite  (cytoplasm)
   Genes: ERR2221116.contigs.RAST.CDS.4685 or ERR2221116.contigs.RAST.CDS.1762 or ERR2221116.contigs.RAST.CDS.669

6. AMP,sulfite:thioredoxin-disulfide oxidoreductase(adenosine-5-phosphosulfate-forming), EC 1.8.4.10
   H2O + Phosphoadenosine phosphosulfate + Reduced thioredoxin -> AMP + 2 H+ + phosphate + Sulfite + Oxidized thioredoxin  (cytoplasm)
   Genes: unknown gene and (ERR2221116.contigs.RAST.CDS.4927 or ERR2221116.contigs.RAST.CDS.1373)

7. Thioredoxin reductase (EC 1.8.1.9)
   H+ + NADPH + Oxidized thioredoxin <-> NADP+ + Reduced thioredoxin  (cytoplasm)
   Genes: ERR2221116.contigs.RAST.CDS.481

Genes: ERR2221116.contigs.RAST.CDS.4927, ERR2221116.contigs.RAST.CDS.1373, ERR2221116.contigs.RAST.CDS.1376, ERR2221116.contigs.RAST.CDS.1377, ERR2221116.contigs.RAST.CDS.1371, ERR2221116.contigs.RAST.CDS.1372, ERR2221116.contigs.RAST.CDS.1986, ERR2221116.contigs.RAST.CDS.4685, ERR2221116.contigs.RAST.CDS.1762, ERR2221116.contigs.RAST.CDS.669, ERR2221116.contigs.RAST.CDS.1886, ERR2221116.contigs.RAST.CDS.481